# Polyketide sugar unit biosynthesis - Mycobacterium stomatepiae
KEGG pathway msto00523
Organism: Mycobacterium stomatepiae (Prokaryotes > Bacteria > Actinomycetota > Mycobacterium)
Derived from the reference map by orthology, which does not show that the pathway is active here.
Class: Metabolism > Metabolism of terpenoids and polyketides

## dTDP-L-Rha biosynthesis, Glc-1P => dTDP-L-Rha (module M00793, complete in this genome)
1. D-Glucose 1-phosphate => dTDP-glucose. dTTP + D-Glucose 1-phosphate <=> Diphosphate + dTDP-glucose (R02328, EC 2.7.7.24). Catalysed by glucose-1-phosphate thymidylyltransferase: rmlA (MSTO_33530).
2. dTDP-glucose => dTDP-4-oxo-6-deoxy-D-glucose. dTDP-glucose <=> dTDP-4-oxo-6-deoxy-D-glucose + H2O (R06513, EC 4.2.1.46). Catalysed by dTDP-glucose 4,6-dehydratase: rmlB (MSTO_28170).
3. dTDP-4-oxo-6-deoxy-D-glucose <=> dTDP-4-dehydro-beta-L-rhamnose (R06514, EC 5.1.3.13). Catalysed by dTDP-4-dehydrorhamnose 3,5-epimerase: rmlC (MSTO_28180), rfbC (MSTO_50480).
4. dTDP-4-dehydro-beta-L-rhamnose => dTDP-L-rhamnose. dTDP-L-rhamnose + NADP+ <=> dTDP-4-dehydro-beta-L-rhamnose + NADPH + H+ (R02777, EC 1.1.1.133). Catalysed by dTDP-4-dehydrorhamnose reductase: rmlD (MSTO_25850).

## Further reactions
dTDP-6-deoxy-beta-L-talose <=> dTDP-L-rhamnose (R10279, EC 5.1.3.25). Catalysed by dTDP-L-rhamnose 4-epimerase: MSTO_12090, galE3 (MSTO_31050).

## Modules complete in this genome
dTDP-L-Rha biosynthesis, Glc-1P => dTDP-L-Rha (M00793)
